Glycolysis in Saccharibacillus brassicae ATSA2

Genome GCF_006542275.1 (Bacilli); 12 of 18 orthologous groups present.

- Pgi, Glucose-6-phosphate isomerase (COG0166; EC 5.3.1.9): FFV09_RS17180 (WP_141448961.1, 451 aa)
  alpha-D-glucose 6-phosphate = beta-D-fructose 6-phosphate
- PfkA, 6-phosphofructokinase, ATP- or PPi-dependent (COG0205; EC 2.7.1.11;EC 2.7.1.90): FFV09_RS18575 (WP_141449213.1, 323 aa)
  beta-D-fructose 6-phosphate + ATP = beta-D-fructose 1,6-bisphosphate + ADP + H(+); beta-D-fructose 6-phosphate + diphosphate = beta-D-fructose 1,6-bisphosphate + phosphate + H(+)
- RbsK, 6-phosphofructokinase, ribokinase family (COG0524; EC 2.7.1.11): FFV09_RS04935 (WP_141446647.1, 300 aa), FFV09_RS05235 (WP_141446722.1, 822 aa), FFV09_RS05800 (WP_141446903.1, 328 aa), FFV09_RS10225 (WP_141447741.1, 312 aa), FFV09_RS11000 (WP_141447874.1, 338 aa), FFV09_RS12270 (WP_246098325.1, 321 aa), FFV09_RS17540 (WP_141449026.1, 332 aa), FFV09_RS19115 (WP_141449308.1, 330 aa)
  beta-D-fructose 6-phosphate + ATP = beta-D-fructose 1,6-bisphosphate + ADP + H(+)
- Fba, Fructose bisphosphate aldolase, class II (COG0191; EC 4.1.2.13): FFV09_RS11125 (WP_141447897.1, 284 aa)
  beta-D-fructose 1,6-bisphosphate = D-glyceraldehyde 3-phosphate + dihydroxyacetone phosphate
- Fba1, Fructose bisphosphate aldolase, class I (COG3588; EC 4.1.2.13): FFV09_RS14745 (WP_141448531.1, 296 aa)
  beta-D-fructose 1,6-bisphosphate = D-glyceraldehyde 3-phosphate + dihydroxyacetone phosphate
- TpiA, Triosephosphate isomerase (COG0149; EC 5.3.1.1): FFV09_RS11420 (WP_141447939.1, 250 aa)
  D-glyceraldehyde 3-phosphate = dihydroxyacetone phosphate
- GapA, Glyceraldehyde-3-phosphate dehydrogenase (COG0057; EC 1.2.1.12): FFV09_RS11410 (WP_141447937.1, 336 aa)
  D-glyceraldehyde 3-phosphate + phosphate + NAD(+) = (2R)-3-phospho-glyceroyl phosphate + NADH + H(+)
- Pgk, 3-phosphoglycerate kinase (COG0126; EC 2.7.2.3): FFV09_RS11415 (WP_141447938.1, 394 aa)
  (2R)-3-phosphoglycerate + ATP = (2R)-3-phospho-glyceroyl phosphate + ADP
- GpmA, Phosphoglycerate mutase, BPG-dependent (COG0588; EC 5.4.2.11): FFV09_RS16125 (WP_141448780.1, 249 aa)
  (2R)-2-phosphoglycerate = (2R)-3-phosphoglycerate
- GpmI, Phosphoglycerate mutase, BPG-independent (COG0696; EC 5.4.2.12): FFV09_RS11425 (WP_141447940.1, 516 aa)
  (2R)-2-phosphoglycerate = (2R)-3-phosphoglycerate
- Eno, Enolase (COG0148; EC 4.2.1.11): FFV09_RS11430 (WP_141447941.1, 432 aa)
  (2R)-2-phosphoglycerate = phosphoenolpyruvate + H2O
- PykF, Pyruvate kinase (COG0469; EC 2.7.1.40): FFV09_RS12140 (WP_141448070.1, 471 aa), FFV09_RS17985 (WP_141449108.1, 472 aa)
  pyruvate + ATP = phosphoenolpyruvate + ADP + H(+)
Not found in this genome: Glk (COG0837), Hxk (COG5026), OxdD (COG2140), Pfk2 (COG4809), FbaB (COG1830), ApgM (COG3635)
